2-deoxy-D-ribose 1-phosphate degradation in Melopsittacus undulatus

Class: Carbohydrate degradation. Proteins placed by automatic annotation (unreviewed entries).

Sub-pathway: D-glyceraldehyde 3-phosphate and acetaldehyde from 2-deoxy-alpha-D-ribose 1-phosphate
Step 2 of 2: deoxyribose-phosphate aldolase (EC 4.1.2.4). Genes: LOC101877832 (A0A8C6J1A5)
  2-deoxy-D-ribose 5-phosphate = D-glyceraldehyde 3-phosphate + acetaldehyde [RHEA:12821]
